Thiamine biosynthesis in Microcystis aeruginosa NIES-843

Genome GCF_000010625.1 (Cyanobacteriota); 7 of 11 orthologous groups present.

- ThiC, 4-amino-2-methyl-5-hydroxymethylpyrimidine (HMP) synthase ThiC (COG0422; EC 4.1.99.17): MAE_RS18835 (WP_002751876.1, 460 aa)
  5-amino-1-(5-phospho-beta-D-ribosyl)imidazole + S-adenosyl-L-methionine = 4-amino-2-methyl-5-(phosphooxymethyl)pyrimidine + CO + 5'-deoxyadenosine + formate + L-methionine + 3 H(+)
- ThiD, Hydroxymethylpyrimidine/phosphomethylpyrimidine kinase (COG0351; EC 2.7.1.49;EC 2.7.4.7): MAE_RS11560 (WP_012265735.1, 266 aa)
  4-amino-5-hydroxymethyl-2-methylpyrimidine + ATP = 4-amino-2-methyl-5-(phosphooxymethyl)pyrimidine + ADP + H(+); 4-amino-2-methyl-5-(phosphooxymethyl)pyrimidine + ATP = 4-amino-2-methyl-5-(diphosphooxymethyl)pyrimidine + ADP
- ThiS, Sulfur carrier protein ThiS (COG2104): MAE_RS18485 (WP_002751314.1, 69 aa)
- ThiE, Thiamine monophosphate synthase (COG0352; EC 2.5.1.3): MAE_RS18480 (WP_012266925.1, 338 aa)
  (1) 2-[(2R,5Z)-2-carboxy-4-methylthiazol-5(2H)-ylidene]ethyl phosphate + 4-amino-2-methyl-5-(diphosphooxymethyl)pyrimidine + 2 H(+) = thiamine phosphate + CO2 + diphosphate. (2) 2-(2-carboxy-4-methylthiazol-5-yl)ethyl phosphate + 4-amino-2-methyl-5-(diphosphooxymethyl)pyrimidine + 2 H(+) = thiamine phosphate + CO2 + diphosphate. (3) 4-methyl-5-(2-phosphooxyethyl)-thiazole + 4-amino-2-methyl-5-(diphosphooxymethyl)pyrimidine + H(+) = thiamine phosphate + diphosphate
- ThiG, Thiazole synthase ThiGH, ThiG subunit (COG2022; EC 2.8.1.10): MAE_RS35620 (WP_012264864.1, 658 aa)
  [ThiS sulfur-carrier protein]-C-terminal-Gly-aminoethanethioate + 2-iminoacetate + 1-deoxy-D-xylulose 5-phosphate = [ThiS sulfur-carrier protein]-C-terminal Gly-Gly + 2-[(2R,5Z)-2-carboxy-4-methylthiazol-5(2H)-ylidene]ethyl phosphate + 2 H2O + H(+)
- ThiH, 2-iminoacetate synthase ThiH (COG1060; EC 4.1.99.19): MAE_RS02440 (WP_004162995.1, 295 aa), MAE_RS19235 (WP_012267056.1, 378 aa)
  L-tyrosine + S-adenosyl-L-methionine + NADPH = 2-iminoacetate + 4-methylphenol + 5'-deoxyadenosine + L-methionine + NADP(+)
- ThiL, Thiamine monophosphate kinase (COG0611; EC 2.7.4.16): MAE_RS23320 (WP_012267712.1, 322 aa)
  thiamine phosphate + ATP = thiamine diphosphate + ADP
Not found in this genome: ThiI (COG0301), ThiM (COG2145), ThiN (COG1564), ThiR (COG1992)
